L-isoleucine biosynthesis I (from threonine)

Organism: Solanum lycopersicum
Source: TomatoCyc table of 20230103 (computationally predicted pathway/genome database)

Reactions in order:
1. L-threonine => (Z)-2-aminobutenoate + H2O (RXN-15122)
   enzyme: enzyme, encoded by Solyc09g008670.3, Solyc10g083540.3, Solyc10g083760.3, Solyc10g086160.1
2. (Z)-2-aminobutenoate => 2-iminobutanoate (RXN-15121; spontaneous)
3. 2-iminobutanoate + H2O => 2-oxobutanoate + ammonium (EC 3.5.99.10; RXN-15123; spontaneous)
   follows step 1
4. H+ + pyruvate + 2-oxobutanoate => (S)-2-aceto-2-hydroxybutanoate + CO2 (EC 2.2.1.6; ACETOOHBUTSYN-RXN)
   no enzyme is linked to this step in the database
   follows step 1
5. H+ + (S)-2-aceto-2-hydroxybutanoate + NADPH => (R)-2,3-dihydroxy-3-methylpentanoate + NADP+ (EC 1.1.1.86; ACETOOHBUTREDUCTOISOM-RXN)
   no enzyme is linked to this step in the database
6. (R)-2,3-dihydroxy-3-methylpentanoate => (3S)-3-methyl-2-oxopentanoate + H2O (EC 4.2.1.9; DIHYDROXYMETVALDEHYDRAT-RXN)
   no enzyme is linked to this step in the database
7. L-glutamate + (3S)-3-methyl-2-oxopentanoate => L-isoleucine + 2-oxoglutarate (EC 2.6.1.42; BRANCHED-CHAINAMINOTRANSFERILEU-RXN)
   no enzyme is linked to this step in the database

Genes (4): TD2, Solyc10g083540, Solyc10g083760, Solyc10g086160

Identifier: ILEUSYN-PWY
Pathway class: L-isoleucine Biosynthesis
Part of: superpathway of isoleucine and valine biosynthesis; superpathway of branched chain amino acid biosynthesis; superpathway of L-isoleucine biosynthesis I
Linked pathways: L-threonine -> L-threonine biosynthesis
Evidence in the reference record: experimental

Summary (from the reference record of this pathway):
All three branched-chain amino acids, leucine, isoleucine and valine, are essential amino acids, which human and animals must obtain from their diet. The biosynthesis pathways in plants are largely inferred from microbial pathways. Valine and leucine are both derived from pyruvate. Their biosynthesis shares the same initial steps. On the other hand, isoleucine is derived from threonine. However, the isoleucine biosynthesis pathway is almost parallel to valine biosynthesis, except for its first step which involves a threonine deaminase. These two pathways share four common enzymes, each enzyme has dual substrate specificity. Many steps in the branched-chain amino acid biosynthesis pathways are commercially significant targets for herbicides. They include threonine deaminase, acetolactate synthase, and ketol-acid reductoisomerase. This pathway occurs in plastids.
